MapMan bin: Cell wall organisation > hemicellulose > xyloglucan > modification and degradation > 1,2-beta-galactosidase
Species: Citrus clementina
Database: MapMan bin assignment (PLAZA 5.0)
Identifier: 21.2.1.2.4
Parent bin: Cell wall organisation > hemicellulose > xyloglucan > modification and degradation

Genes assigned to this bin (2):
- LOC18048005 (beta-galactosidase 10)
- LOC18042860 (beta-galactosidase 10)
